Betaine biosynthesis via choline pathway in Brucella microti CCM 4915

Class: Amine and polyamine biosynthesis. Proteins placed by automatic annotation (unreviewed entries).

Sub-pathway: betaine from betaine aldehyde
Step 1 of 1: betaine-aldehyde dehydrogenase (EC 1.2.1.8); choline dehydrogenase (EC 1.1.99.1). Genes: betA (BMI_I552, C7LAL7)
  betaine aldehyde + NAD(+) + H2O = glycine betaine + NADH + 2 H(+) [RHEA:15305]
  choline + A = betaine aldehyde + AH2 [RHEA:17433]
Step 1 of 1: betaine-aldehyde dehydrogenase (EC 1.2.1.8). Genes: betB (BMI_I551, C7LAL6)
  betaine aldehyde + NAD(+) + H2O = glycine betaine + NADH + 2 H(+) [RHEA:15305]
  betaine aldehyde + NADP(+) + H2O = glycine betaine + NADPH + 2 H(+) [RHEA:30067]

Not placed at a step:
Other members. Genes: betI (BMI_I553, C7LAL8)
